Organism: Monosiga brevicollis. Proteins placed by automatic annotation (unreviewed entries).

Other members. Genes: MONBRDRAFT_34433 (A9VBR4)

Pathway: dimethylallyl diphosphate biosynthesis (isoprenoid biosynthesis) in Monosiga brevicollis.
